Organism: Arabidopsis thaliana
Source: MapMan bin assignment (Mercator4 X4, Ensembl Plants 39)

Genes assigned to this bin (1):
- AT1G23390 (Kelch repeat-containing F-box family protein)

MapMan bin: Secondary metabolism > phenolics > regulation of key enzymes > KFB-CHS proteolytic chalcone synthase regulator
Identifier: 9.2.3.2
Parent bin: Secondary metabolism > phenolics > regulation of key enzymes
